Target: Arsb
Organism: Mus musculus (translated from human by orthology)
Identifier: A0A0R4J138

Regulation collected from pathway and interaction resources:
Signalling regulators without a cited paper, each activates Arsb: Sumf1 [Wang]
Ar (Androgen receptor) regulates transcription of Arsb [HTRIdb; PMID 20610535]
Myc (Myc proto-oncogene protein) induces transcription of Arsb [DoRothEA-A, HTRI, HTRIdb, RegNetwork, TRED, DoRothEA confidence A; PMID 12695333]